EMBL GEMs Oceanicaulis alexandrii DSM 11625: Transport, Outer Membrane Porin
Organism: Oceanicaulis alexandrii DSM 11625
69 reactions and 2 genes.
The model file names no subsystems; reactions are grouped by the subsystem or pathway that their identifiers have in BiGG, VMH, KEGG or MetaCyc, so a group may be only a fragment of its pathway.

reaction | equation | compartment | EC | gene rule | PMID
D Glycerate 2 phosphate transport via diffusion extracellular to periplasm | D-Glycerate 2-phosphate [extracellular space] <-> D-Glycerate 2-phosphate [periplasm] | several | - | WP_084683516.1 | -
3 Phospho D glycerate transport via diffusion extracellular to periplasm | 3-Phospho-D-glycerate [extracellular space] <-> 3-Phospho-D-glycerate [periplasm] | several | - | WP_084683516.1 | -
LalaDgluMdapDala (pentapeptide) transport via diffusion (extracellular to periplasm) | L-alanine-D-glutamate-meso-2,6-diaminoheptanedioate-D-alanine [extracellular space] <-> L-alanine-D-glutamate-meso-2,6-diaminoheptanedioate-D-alanine [periplasm] | several | - | - | -
Cisaconitat transport via diffusion extracellular to periplasm | Cis-Aconitate [extracellular space] <-> Cis-Aconitate [periplasm] | several | - | WP_084683516.1 | -
Acetate transport via diffusion (extracellular to periplasm) | Acetate [extracellular space] <-> Acetate [periplasm] | several | - | WP_022700131.1 | -
D-alanyl-D-alanine (DalaDala) transport via diffusion (extracellular to periplasm) | D-Alanyl-D-alanine [extracellular space] <-> D-Alanyl-D-alanine [periplasm] | several | - | - | -
Arsenite transport via diffusion (extracellular to periplasm) | Arsenite [extracellular space] <-> Arsenite [periplasm] | several | - | - | -
L-aspartate transport via diffusion (extracellular to periplasm) | L-Aspartate [extracellular space] <-> L-Aspartate [periplasm] | several | - | - | -
Butyrate transport via diffusion (extracellular to periplasm) | Butyrate (n-C4:0) [extracellular space] <-> Butyrate (n-C4:0) [periplasm] | several | - | WP_022700131.1 | -
Calcium (Ca+2) transport via diffusion (extracellular to periplasm) | Calcium [extracellular space] <-> Calcium [periplasm] | several | 3.6.3.8 | WP_022700131.1 | -
Cadmium (Cd+2) transport via diffusion (extracellular to periplasm) | Cadmium [extracellular space] <-> Cadmium [periplasm] | several | - | WP_022700131.1 | -
Choline transport via diffusion (extracellular to periplasm) | Choline [extracellular space] <-> Choline [periplasm] | several | - | - | -
Chitobiose transport via diffusion (extracellular to periplasm) | N,N'-diacetylchitobiose [extracellular space] <-> N,N'-diacetylchitobiose [periplasm] | several | - | - | -
Cellobiose transport transport via diffusion extracellular to periplasm | Cellobiose [extracellular space] <-> Cellobiose [periplasm] | several | - | WP_084683516.1 | -
Cellobiose transport via permease | Cellobiose [periplasm] -> Cellobiose [cytosol] | several | - | - | -
Chloride (Cl-1) transport via diffusion (extracellular to periplasm) | Chloride [extracellular space] <-> Chloride [periplasm] | several | - | WP_022700131.1 | -
CO2 transport via diffusion (extracellular to periplasm) | CO2 [extracellular space] <-> CO2 [periplasm] | several | - | WP_022700131.1 | -
Cobalt (Co+2) transport via diffusion (extracellular to periplasm) | Co2+ [extracellular space] <-> Co2+ [periplasm] | several | - | WP_022700131.1 | -
Copper (Cu+2) transport via diffusion (extracellular to periplasm) | Cu2+ [extracellular space] <-> Cu2+ [periplasm] | several | - | WP_022700131.1 | -
L-cysteine transport via diffusion (extracellular to periplasm) | L-Cysteine [extracellular space] <-> L-Cysteine [periplasm] | several | - | - | -
D-Alanine transport via diffusion (extracellular to periplasm) | D-Alanine [extracellular space] <-> D-Alanine [periplasm] | several | - | - | -
D-arabinose transport via diffusion (extracellular to periplasm) | D Arabinose [extracellular space] <-> D Arabinose [periplasm] | several | - | WP_084683516.1 | -
Decanoate transport via diffusion (extracellular to periplasm) | Decanoate (n-C10:0) [extracellular space] <-> Decanoate (n-C10:0) [periplasm] | several | - | - | -
Deoxyribose transport via diffusion extracellular to periplasm | Deoxyribose [extracellular space] <-> Deoxyribose [periplasm] | several | - | WP_084683516.1 | -
Ethanol transport via diffusion (extracellular to periplasm) | Ethanol [extracellular space] <-> Ethanol [periplasm] | several | - | WP_022700131.1 | -
Iron (II) transport via diffusion (extracellular to periplasm) | Fe2+ [extracellular space] <-> Fe2+ [periplasm] | several | - | WP_022700131.1 | -
Iron (III) transport via diffusion (extracellular to periplasm) | Fe3+ [extracellular space] <-> Fe3+ [periplasm] | several | - | WP_022700131.1 | -
Formamide transport via diffusion extracellular to periplasm | Formamide [extracellular space] <-> Formamide [periplasm] | several | - | WP_084683516.1 | -
Formate transport via diffusion (extracellular to periplasm) | Formate [extracellular space] <-> Formate [periplasm] | several | - | WP_022700131.1 | -
Beta D-galactose transport via diffusion (extracellular to periplasm) | Beta D-Galactose [extracellular space] <-> Beta D-Galactose [periplasm] | several | - | - | -
D-galactose transport via diffusion (extracellular to periplasm) | D-Galactose [extracellular space] <-> D-Galactose [periplasm] | several | - | - | -
D-galacturonate transport via diffusion (extracellular to periplasm) | D-Galacturonate [extracellular space] <-> D-Galacturonate [periplasm] | several | - | WP_022700131.1 | -
D-gluconate transport via diffusion (extracellular to periplasm) | D-Gluconate [extracellular space] <-> D-Gluconate [periplasm] | several | - | - | -
Glucose transport via diffusion (extracellular to periplasm) | D-Glucose [extracellular space] <-> D-Glucose [periplasm] | several | - | - | -
D-glucuronat transport via diffusion (extracellular to periplasm) | D-Glucuronate [extracellular space] <-> D-Glucuronate [periplasm] | several | - | WP_022700131.1 | -
Glycerol-3-phosphate transport via diffusion (extracellular to periplasm) | Glycerol 3-phosphate [extracellular space] <-> Glycerol 3-phosphate [periplasm] | several | - | - | -
Glycerol transport via diffusion (extracellular to periplasm) | Glycerol [extracellular space] <-> Glycerol [periplasm] | several | - | WP_022700131.1 | -
Glutathione transport via diffusion (extracellular to periplasm) | Reduced glutathione [extracellular space] <-> Reduced glutathione [periplasm] | several | - | - | -
H2O transport via diffusion (extracellular to periplasm) | H2O [extracellular space] <-> H2O [periplasm] | several | - | WP_022700131.1 (can also be spontaneous) | -
Hydrogen transport via diffusion (extracellular to periplasm) | H2 [extracellular space] <-> H2 [periplasm] | several | - | WP_022700131.1 | -
Proton transport via diffusion (extracellular to periplasm) | H+ [extracellular space] <-> H+ [periplasm] | several | - | WP_022700131.1 | -
Hypoxanthine transport via diffusion (extracellular to periplasm) | Hypoxanthine [extracellular space] <-> Hypoxanthine [periplasm] | several | - | WP_022700131.1 | -
Citrate transport via diffusion extracellular to periplasm | Isocitrate [extracellular space] <-> Isocitrate [periplasm] | several | - | WP_084683516.1 | -
Potassium transport via diffusion (extracellular to periplasm) | Potassium [extracellular space] <-> Potassium [periplasm] | several | - | WP_022700131.1 | -
L-leucine transport via diffusion (extracellular to periplasm) | L-Leucine [extracellular space] <-> L-Leucine [periplasm] | several | - | WP_022700131.1 | -
L-lysine transport via diffusion (extracellular to periplasm) | L-Lysine [extracellular space] <-> L-Lysine [periplasm] | several | - | WP_022700131.1 | -
Melibiose transport via diffusion (extracellular to periplasm) | Melibiose [extracellular space] <-> Melibiose [periplasm] | several | - | - | -
Methanol transport via diffusion (extracellular to periplasm) | Methanol [extracellular space] <-> Methanol [periplasm] | several | - | WP_022700131.1 | -
Magnesium (Mg+2) transport via diffusion (extracellular to periplasm) | Magnesium [extracellular space] <-> Magnesium [periplasm] | several | - | WP_022700131.1 | -
Manganese (Mn+2) transport via diffusion (extracellular to periplasm) | Mn2+ [extracellular space] <-> Mn2+ [periplasm] | several | - | WP_022700131.1 | -
Sodium transport via diffusion (extracellular to periplasm) | Sodium [extracellular space] <-> Sodium [periplasm] | several | - | WP_022700131.1 | -
Ammonia transport via diffusion (extracellular to periplasm) | Ammonium [extracellular space] <-> Ammonium [periplasm] | several | - | WP_022700131.1 (can also be spontaneous) | -
Nickel transport via diffusion (extracellular to periplasm) | Nickel [extracellular space] <-> Nickel [periplasm] | several | - | WP_022700131.1 | -
Nitrite transport via diffusion (extracellular to periplasm) | Nitrite [extracellular space] <-> Nitrite [periplasm] | several | - | WP_022700131.1 | -
Nitrate transport via diffusion (extracellular to periplasm) | Nitrate [extracellular space] <-> Nitrate [periplasm] | several | - | WP_022700131.1 | -
Oxaloacetate transport via diffusion extracellular to periplasm | Oxaloacetate [extracellular space] <-> Oxaloacetate [periplasm] | several | 5.3.2.2 | WP_084683516.1 | -
Octanoate transport via diffusion (extracellular to periplasm) | Octanoate (n-C8:0) [extracellular space] <-> Octanoate (n-C8:0) [periplasm] | several | - | - | -
Phosphate transport via diffusion (extracellular to periplasm) | Phosphate [extracellular space] <-> Phosphate [periplasm] | several | - | WP_022700131.1 | -
Propionate transport via diffusion | Propionate (n-C3:0) [extracellular space] <-> Propionate (n-C3:0) [periplasm] | several | - | WP_022700131.1 | -
L-proline transport via diffusion (extracellular to periplasm) | L-Proline [extracellular space] <-> L-Proline [periplasm] | several | - | - | -
Pyruvate transport via diffusion (extracellular to periplasm) | Pyruvate [extracellular space] <-> Pyruvate [periplasm] | several | - | WP_022700131.1 | -
Raffinose transport transport via diffusion extracellular to periplasm | Raffinose [extracellular space] <-> Raffinose [periplasm] | several | - | WP_084683516.1 | -
Sulfate transport via diffusion (extracellular to periplasm) | Sulfate [extracellular space] <-> Sulfate [periplasm] | several | - | WP_022700131.1 | -
D-tartrate transport via diffusion (extracellular to periplasm) | D-tartrate [extracellular space] <-> D-tartrate [periplasm] | several | - | - | -
Taurine transport via diffusion (extracellular to periplasm) | Taurine [extracellular space] <-> Taurine [periplasm] | several | - | WP_022700131.1 | -
Tetrathionate transport via diffusion extracellular to periplasm | Tetrathionate [extracellular space] <-> Tetrathionate [periplasm] | several | - | WP_084683516.1 | -
Thiosulfate transport via diffusion (extracellular to periplasm) | Thiosulfate [extracellular space] <-> Thiosulfate [periplasm] | several | - | WP_022700131.1 | -
L-valine transport via diffusion (extracellular to periplasm) | L-Valine [extracellular space] <-> L-Valine [periplasm] | several | - | WP_022700131.1 | -
Zinc (Zn+2) transport via diffusion (extracellular to periplasm) | Zinc [extracellular space] <-> Zinc [periplasm] | several | - | WP_022700131.1 | -

Genes: WP_084683516.1, WP_022700131.1